# Protein translocation > chloroplast > thylakoid membrane SRP insertion system > SRP receptor protein (cpFtsY)

Organism: Selaginella moellendorffii
Source: MapMan bin assignment (PLAZA 5.0)

Genes assigned to this bin (1):
- SMO364G0299

Identifier: 23.1.7.4
Parent bin: Protein translocation > chloroplast > thylakoid membrane SRP insertion system
